Organism: Methanofervidicoccus abyssi. Proteins placed by automatic annotation (unreviewed entries).

Member: geranylgeranylglycerol-phosphate geranylgeranyltransferase (EC 2.5.1.42). Genes: MHHB_P0980 (A0A401HRC5)
  sn-3-O-(geranylgeranyl)glycerol 1-phosphate + (2E,6E,10E)-geranylgeranyl diphosphate = 2,3-bis-O-(geranylgeranyl)-sn-glycerol 1-phosphate + diphosphate [RHEA:18109]
Member: sn-glycerol-1-phosphate dehydrogenase (EC 1.1.1.261). Genes: egsA (MHHB_P0378, A0A401HPL0)
  sn-glycerol 1-phosphate + NAD(+) = dihydroxyacetone phosphate + NADH + H(+) [RHEA:21412]
  sn-glycerol 1-phosphate + NADP(+) = dihydroxyacetone phosphate + NADPH + H(+) [RHEA:21416]
Member: phosphoglycerol geranylgeranyltransferase (EC 2.5.1.41). Genes: MHHB_P0223 (A0A401HP20)
  sn-glycerol 1-phosphate + (2E,6E,10E)-geranylgeranyl diphosphate = sn-3-O-(geranylgeranyl)glycerol 1-phosphate + diphosphate [RHEA:23404]
Member: CDP-2,3-bis-(O-geranylgeranyl)-sn-glycerol synthase (EC 2.7.7.67). Genes: carS (MHHB_P1169, A0A401HRR0)
  2,3-bis-O-(geranylgeranyl)-sn-glycerol 1-phosphate + CTP + H(+) = CDP-2,3-bis-O-(geranylgeranyl)-sn-glycerol + diphosphate [RHEA:25690]
Member. Genes: MHHB_P0484 (A0A401HPR1)
  a 2,3-bis-O-phytanyl-sn-glycerol 1-phospholipid + 8 A = a 2,3-bis-O-(geranylgeranyl)-sn-glycerol 1-phospholipid + 8 AH2 [RHEA:64376]
  archaetidylserine + 8 AH2 = 2,3-bis-O-phytanyl-sn-glycero-3-phospho-L-serine + 8 A [RHEA:84215]
  CDP-2,3-bis-O-(geranylgeranyl)-sn-glycerol + 8 AH2 = CDP-2,3-bis-O-(phytanyl)-sn-glycerol + 8 A [RHEA:84207]
  2,3-bis-O-(phytanyl)-sn-glycerol 1-phosphate + 8 A = 2,3-bis-O-(geranylgeranyl)-sn-glycerol 1-phosphate + 8 AH2 [RHEA:64368]

Pathway: glycerophospholipid metabolism (membrane lipid metabolism) in Methanofervidicoccus abyssi.
